Coenzyme A biosynthesis in Halorubrum salinarum

Class: Cofactor biosynthesis. Proteins placed by automatic annotation (unreviewed entries).

Sub-pathway: CoA from (R)-pantothenate
Step 3 of 5: phosphopantothenoylcysteine decarboxylase (EC 4.1.1.36); phosphopantothenate--cysteine ligase (CTP) (EC 6.3.2.5). Genes: coaBC (HPS36_01420, A0A7D3YC33)
  N-[(R)-4-phosphopantothenoyl]-L-cysteine + H(+) = (R)-4'-phosphopantetheine + CO2 [RHEA:16793]
  (R)-4'-phosphopantothenate + L-cysteine + CTP = N-[(R)-4-phosphopantothenoyl]-L-cysteine + CMP + diphosphate + H(+) [RHEA:19397]
Step 4 of 5: pantetheine-phosphate adenylyltransferase (EC 2.7.7.3). Genes: coaD (HPS36_00640, A0A7D4C445)
  (R)-4'-phosphopantetheine + ATP + H(+) = 3'-dephospho-CoA + diphosphate [RHEA:19801]

Not placed at a step:
Member: 3-methyl-2-oxobutanoate hydroxymethyltransferase (EC 2.1.2.11). Genes: panB (HPS36_08175, A0A7D3YDX4)
  (6R)-5,10-methylene-5,6,7,8-tetrahydrofolate + 3-methyl-2-oxobutanoate + H2O = 2-dehydropantoate + (6S)-5,6,7,8-tetrahydrofolate [RHEA:11824]
Member: 2-dehydropantoate 2-reductase (EC 1.1.1.169). Genes: HPS36_04995 (A0A7D3YD79)
  (R)-pantoate + NADP(+) = 2-dehydropantoate + NADPH + H(+) [RHEA:16233]
  (R)-pantoate + NAD(+) = 2-dehydropantoate + NADH + H(+) [RHEA:61292]
Member: aspartate 1-decarboxylase (EC 4.1.1.11). Genes: mfnA (HPS36_03145, A0A7D3Y0G1)
  L-aspartate + H(+) = beta-alanine + CO2 [RHEA:19497]
Member: 4-phosphopantoate--beta-alanine ligase (EC 6.3.2.36). Genes: HPS36_01440 (A0A7D3XYT6)
  (R)-4-phosphopantoate + beta-alanine + ATP = (R)-4'-phosphopantothenate + AMP + diphosphate + H(+) [RHEA:27930]
Member: pantoate kinase (EC 2.7.1.169). Genes: HPS36_03605 (A0A7D4BQZ8)
  (R)-pantoate + ATP = (R)-4-phosphopantoate + ADP + H(+) [RHEA:28246]
Member: GTP-dependent dephospho-CoA kinase (EC 2.7.1.237). Genes: HPS36_08590 (A0A7D3YFB9)
  3'-dephospho-CoA + GTP = GDP + CoA + H(+) [RHEA:61156]
